L-arginine degradation via AST pathway in Amphritea balenae

Class: Amino-acid degradation. Proteins placed by automatic annotation (unreviewed entries).

Sub-pathway: L-glutamate and succinate from L-arginine
Step 2 of 5: N-succinylarginine dihydrolase (EC 3.5.3.23). Genes: astB (EHS89_12435, A0A3P1SPA6), astB (EHS89_04185, A0A3P1SZ80)
  N(2)-succinyl-L-arginine + 2 H2O + 2 H(+) = N(2)-succinyl-L-ornithine + 2 NH4(+) + CO2 [RHEA:19533]
Step 4 of 5: succinylglutamate-semialdehyde dehydrogenase (EC 1.2.1.71). Genes: astD (EHS89_12440, A0A3P1SPC8), astD (EHS89_04180, A0A3P1T038)
  N-succinyl-L-glutamate 5-semialdehyde + NAD(+) + H2O = N-succinyl-L-glutamate + NADH + 2 H(+) [RHEA:10812]
